UDP-N-acetyl-alpha-D-glucosamine biosynthesis in Candidatus Kinetoplastidibacterium galati TCC219

Class: Nucleotide-sugar biosynthesis. Proteins placed by automatic annotation (unreviewed entries).

Sub-pathway: UDP-N-acetyl-alpha-D-glucosamine from N-acetyl-alpha-D-glucosamine 1-phosphate
Step 1 of 1: UDP-N-acetylglucosamine diphosphorylase (EC 2.7.7.23); glucosamine-1-phosphate N-acetyltransferase (EC 2.3.1.157). Genes: glmU (ST1E_0270, M1LTB2)
  N-acetyl-alpha-D-glucosamine 1-phosphate + UTP + H(+) = UDP-N-acetyl-alpha-D-glucosamine + diphosphate [RHEA:13509]
  alpha-D-glucosamine 1-phosphate + acetyl-CoA = N-acetyl-alpha-D-glucosamine 1-phosphate + CoA + H(+) [RHEA:13725]
